A KEGG organism pathway
Organism: Salinispora tropica (Prokaryotes > Bacteria > Actinomycetota > Salinispora)
The steps and any description are KEGG's general ones. This genome's genes are matched to them by orthology.

Reaction sequence 1:
(1) L-Glutamate => 4-Aminobutanoate. L-Glutamate <=> 4-Aminobutanoate + CO2 (R00261, EC 4.1.1.15). Catalysed by glutamate decarboxylase: Strop_4374.
(2) 4-Aminobutanoate <=> Succinate semialdehyde. 4-Aminobutanoate + 2-Oxoglutarate <=> Succinate semialdehyde + L-Glutamate (R01648, EC 2.6.1.19). Catalysed by 4-aminobutyrate aminotransferase: Strop_2993.
(3) Succinate semialdehyde => Succinate. Succinate semialdehyde + NAD+ + H2O <=> Succinate + NADH + H+ (R00713, EC 1.2.1.16). Catalysed by succinate-semialdehyde dehydrogenase / glutarate-semialdehyde dehydrogenase: Strop_1742. Alternatively: Succinate semialdehyde + NADP+ + H2O <=> Succinate + NADPH + H+ (R00714, EC 1.2.1.16, 1.2.1.79). Catalysed by succinate-semialdehyde dehydrogenase / glutarate-semialdehyde dehydrogenase: Strop_1742.

Further reactions:
  L-Glutamate <=> Ammonia + 2-Oxoglutarate. L-Glutamate + NAD+ + H2O <=> 2-Oxoglutarate + Ammonia + NADH + H+ (R00243, EC 1.4.1.2). Catalysed by glutamate dehydrogenase: Strop_3605.
  L-Glutamate <=> Ammonia + 2-Oxoglutarate. L-Glutamate + NADP+ + H2O <=> 2-Oxoglutarate + Ammonia + NADPH + H+ (R00248, EC 1.4.1.13). Catalysed by glutamate synthase (NADPH) large chain: Strop_3167; glutamate synthase (NADPH) small chain: Strop_3166.
  L-Glutamine + 2-Oxoglutarate => L-Glutamate. 2 L-Glutamate + NADP+ <=> L-Glutamine + 2-Oxoglutarate + NADPH + H+ (R00114, EC 1.4.1.13). Catalysed by glutamate synthase (NADPH) large chain: Strop_3167; glutamate synthase (NADPH) small chain: Strop_3166.
  L-Glutamate => L-Glutamine. ATP + L-Glutamate + Ammonia <=> ADP + Orthophosphate + L-Glutamine (R00253, EC 6.3.1.2). Catalysed by glutamine synthetase: Strop_3339, Strop_2204, Strop_3332.
  L-Glutamine => Ammonia + L-Glutamate. L-Glutamine + H2O <=> L-Glutamate + Ammonia (R00256, EC 3.5.1.2, 6.3.5.5). Catalysed by carbamoyl-phosphate synthase large subunit: Strop_1856; carbamoyl-phosphate synthase small subunit: Strop_1855; phosphoribosylformylglycinamidine synthase subunit PurQ / glutaminase: Strop_0151.
  L-Glutamine => Carbamoyl phosphate. 2 ATP + L-Glutamine + HCO3- + H2O <=> 2 ADP + Orthophosphate + L-Glutamate + Carbamoyl phosphate (R00575, EC 6.3.5.5). Catalysed by carbamoyl-phosphate synthase large subunit: Strop_1856; carbamoyl-phosphate synthase small subunit: Strop_1855.
  L-Glutamine => D-Glucosamine 6-phosphate. L-Glutamine + D-Fructose 6-phosphate <=> L-Glutamate + D-Glucosamine 6-phosphate (R00768, EC 2.6.1.16). Catalysed by glutamine---fructose-6-phosphate transaminase (isomerizing): Strop_3707, Strop_3860.
  L-Glutamine => 5-Phosphoribosylamine. 5-Phosphoribosylamine + Diphosphate + L-Glutamate <=> L-Glutamine + 5-Phospho-alpha-D-ribose 1-diphosphate + H2O (R01072, EC 2.4.2.14). Catalysed by amidophosphoribosyltransferase: Strop_0154.
  (S)-1-Pyrroline-5-carboxylate <=> L-Glutamate. (S)-1-Pyrroline-5-carboxylate + NAD+ + 2 H2O <=> L-Glutamate + NADH + H+ (R00707, EC 1.2.1.88). Catalysed by 1-pyrroline-5-carboxylate dehydrogenase: Strop_0978.
  (S)-1-Pyrroline-5-carboxylate <=> L-Glutamate. (S)-1-Pyrroline-5-carboxylate + NADP+ + 2 H2O <=> L-Glutamate + NADPH + H+ (R00708, EC 1.2.1.88). Catalysed by 1-pyrroline-5-carboxylate dehydrogenase: Strop_0978.
  Pyruvate => L-Alanine. L-Alanine + NAD+ + H2O <=> Pyruvate + Ammonia + NADH + H+ (R00396, EC 1.4.1.1). Catalysed by alanine dehydrogenase: Strop_1923.
  L-Aspartate <=> Oxaloacetate. L-Aspartate + 2-Oxoglutarate <=> Oxaloacetate + L-Glutamate (R00355, EC 2.6.1.1). Catalysed by aspartate aminotransferase: Strop_2772.
  L-Aspartate => Oxaloacetate. L-Aspartate + H2O + Oxygen <=> Oxaloacetate + Ammonia + Hydrogen peroxide (R00357, EC 1.4.3.16). Catalysed by L-aspartate oxidase: Strop_4280.
  L-Asparagine => L-Aspartate. L-Asparagine + H2O <=> L-Aspartate + Ammonia (R00485, EC 3.5.1.1). Catalysed by L-asparaginase: Strop_3001.
  L-Aspartate <=> L-Asparagine. ATP + L-Aspartate + L-Glutamine + H2O <=> AMP + Diphosphate + L-Asparagine + L-Glutamate (R00578, EC 6.3.5.4). Catalysed by asparagine synthase (glutamine-hydrolysing): Strop_2541, Strop_3057, Strop_0917, Strop_2108, Strop_1632.
  L-Aspartate => N6-(1,2-Dicarboxyethyl)-AMP. GTP + IMP + L-Aspartate <=> GDP + Orthophosphate + N6-(1,2-Dicarboxyethyl)-AMP (R01135, EC 6.3.4.4). Catalysed by adenylosuccinate synthase: Strop_0133.
  N6-(1,2-Dicarboxyethyl)-AMP => Fumarate. N6-(1,2-Dicarboxyethyl)-AMP <=> Fumarate + AMP (R01083, EC 4.3.2.2). Catalysed by adenylosuccinate lyase: Strop_0147, Strop_2206.
  L-Aspartate => N-Carbamoyl-L-aspartate. Carbamoyl phosphate + L-Aspartate <=> Orthophosphate + N-Carbamoyl-L-aspartate (R01397, EC 2.1.3.2). Catalysed by aspartate carbamoyltransferase catalytic subunit: Strop_1853.
  L-Aspartate => N-(L-Arginino)succinate. ATP + L-Citrulline + L-Aspartate <=> AMP + Diphosphate + N-(L-Arginino)succinate (R01954, EC 6.3.4.5). Catalysed by argininosuccinate synthase: Strop_1894, Strop_0690.
  N-(L-Arginino)succinate => Fumarate. N-(L-Arginino)succinate <=> Fumarate + L-Arginine (R01086, EC 4.3.2.1). Catalysed by argininosuccinate lyase: Strop_1895.

Compounds on the reference map, across all species:
Ammonia; Pyruvate; L-Glutamate; 2-Oxoglutarate; Oxaloacetate; L-Alanine; Succinate; L-Aspartate; L-Glutamine; Fumarate; L-Asparagine; Citrate; Carbamoyl phosphate; Succinate semialdehyde; 4-Aminobutanoate; D-Glucosamine 6-phosphate; D-Aspartate; N-Carbamoyl-L-aspartate; 2-Oxoglutaramate; N-Acetyl-L-aspartate; 2-Oxosuccinamate; 5-Phosphoribosylamine; N-(L-Arginino)succinate; N6-(1,2-Dicarboxyethyl)-AMP; (S)-1-Pyrroline-5-carboxylate; N-Acetylaspartylglutamate; beta-Citryl-L-glutamate; N-Acetylaspartylglutamylglutamate

Name of this pathway: Alanine, aspartate and glutamate metabolism - Salinispora tropica
KEGG pathway stp00250
Class: Metabolism > Amino acid metabolism

Modules complete in this genome:
  GABA (gamma-Aminobutyrate) shunt (M00027)

Related pathways:
  Glycolysis / Gluconeogenesis; Citrate cycle (TCA cycle); Arginine biosynthesis; Purine metabolism; Pyrimidine metabolism; Glycine, serine and threonine metabolism; Monobactam biosynthesis; Lysine biosynthesis; Arginine and proline metabolism; Histidine metabolism; beta-Alanine metabolism; Cyanoamino acid metabolism; D-Amino acid metabolism; Glutathione metabolism; Amino sugar and nucleotide sugar metabolism; Pyruvate metabolism; Glyoxylate and dicarboxylate metabolism; Butanoate metabolism; C5-Branched dibasic acid metabolism; Nicotinate and nicotinamide metabolism; Pantothenate and CoA biosynthesis; Porphyrin metabolism; Nitrogen metabolism
